Organism: Brassica rapa
Source: MapMan bin assignment (PLAZA 5.0)

Genes assigned to this bin (2):
- BraA02t05192Z
- BraA03t09952Z

MapMan bin: Coenzyme metabolism > chlorophyll metabolism > chlorophyll catabolism > PAO-phyllobilin pathway > pheophytin pheophorbide hydrolase (PPH)
Identifier: 7.13.2.5.2
Parent bin: Coenzyme metabolism > chlorophyll metabolism > chlorophyll catabolism > PAO-phyllobilin pathway
